Cofactor and Prosthetic Group Biosynthesis in Aquamicrobium aerolatum DSM 21857
Subsystem of EMBL GEMs Aquamicrobium aerolatum DSM 21857, a genome-scale metabolic model of Aquamicrobium aerolatum DSM 21857. It holds 119 reactions and 96 genes.
The model file names no subsystems; reactions are grouped by the subsystem or pathway that their identifiers have in BiGG, VMH, KEGG or MetaCyc, so a group may be only a fragment of its pathway.

1. 4-aminobenzoate synthase (ADCL), EC 4.1.3.38
   4-amino-4-deoxychorismate → 4-Aminobenzoate + H+ + Pyruvate  (cytosol)
   Genes: WP_091521644.1 or WP_091524873.1

2. Dihydropteroate synthase (DHPS2), EC 2.5.1.15
   4-Aminobenzoate + 6-hydroxymethyl-dihydropterin pyrophosphate → Dihydropteroate + Diphosphate  (cytosol)
   Genes: WP_091519641.1

3. Dihydrofolate synthase (DHFS), EC 6.3.2.17
   ATP + Dihydropteroate + L-Glutamate → ADP + 7,8-Dihydrofolate + H+ + Phosphate  (cytosol)
   Genes: WP_091521980.1

4. Dihydrofolate reductase (DHFR), EC 1.5.1.3
   7,8-Dihydrofolate + H+ + NADPH ⇌ NADP+ + 5,6,7,8-Tetrahydrofolate  (cytosol)
   Genes: WP_091517551.1 or WP_091521707.1

5. S-adenosylmethione:2-demthylmenaquinole methyltransferase (menaquinone 8) (AMMQLT8), EC 2.1.1.163
   2-Demethylmenaquinol 8 + S-Adenosyl-L-methionine → S-Adenosyl-L-homocysteine + H+ + Menaquinol 8  (cytosol)
   Genes: WP_091520698.1

6. Biotin synthase (BTS3r), EC 2.8.1.6
   Dethiobiotin + 2 Sulfur ⇌ Biotin + Hydrogen sulfide  (cytosol)

7. Cyclic pyranopterin monophosphate synthase (CPMPS), EC 4.1.99.18
   GTP + H2O → Cyclic pyranopterin monophosphate + Diphosphate  (cytosol)

8. Molybdopterin synthase (MPTS)
   Cyclic pyranopterin monophosphate + Cu2+ + 2 MoaD Protein with thiocarboxylate → 5 H+ + 2 MoaD Protein with carboxylate + Molybdopterin  (cytosol)
   Genes: WP_091521698.1 and WP_091521700.1

9. Molybdopterin synthase sulfurylase (MPTSS)
   ATP + H+ + MoaD Protein with carboxylate → MoaD Protein with bound AMP + Diphosphate  (cytosol)

10. MoaD sulfuration (nadh, assumed) (MOADSUx)
   IscS with bound sulfur + MoaD Protein with bound AMP + NADH → AMP + IscS sulfur acceptor protein + MoaD Protein with thiocarboxylate + NAD+  (cytosol)

11. ISC Cysteine desulfuration (ICYSDS)
   L-Cysteine + IscS sulfur acceptor protein → L-Alanine + IscS with bound sulfur  (cytosol)
   Genes: WP_091519956.1

12. Alanine transaminase (ALATA_L2)
   L-Alanine + Pyridoxal 5'-phosphate → Pyridoxamine 5'-phosphate + Pyruvate  (cytosol)
   Genes: WP_091521788.1

13. Hypothetical enyme (HYPOE), EC 3.1.3.74
   H2O + Pyridoxamine 5'-phosphate → Phosphate + Pyridoxamine  (cytosol)
   Genes: WP_091519396.1

14. Pyridoxamine kinase (PYDAMK), EC 2.7.1.35
   ATP + Pyridoxamine → ADP + H+ + Pyridoxamine 5'-phosphate  (cytosol)
   Genes: WP_091522758.1

15. Pyridoxamine 5'-phosphate oxidase (PYAM5PO), EC 1.4.3.5
   H2O + O2 + Pyridoxamine 5'-phosphate → Hydrogen peroxide + Ammonium + Pyridoxal 5'-phosphate  (cytosol)
   Genes: WP_091517690.1

16. D-alanine transaminase (ALATA_D2)
   D-Alanine + Pyridoxal 5'-phosphate → Pyridoxamine 5'-phosphate + Pyruvate  (cytosol)
   Genes: WP_091521788.1

17. Pyridoxal 5-phosphate phosphatase (PYDXPP), EC 3.1.3.74
   H2O + Pyridoxal 5'-phosphate → Phosphate + Pyridoxal  (cytosol)
   Genes: WP_091519396.1 or WP_091522758.1

18. Pyridoxal kinase (PYDXK), EC 2.7.1.35
   ATP + Pyridoxal → ADP + H+ + Pyridoxal 5'-phosphate  (cytosol)
   Genes: WP_091522758.1

19. Molybdopterin adenylyltransferase (MPTAT), EC 2.7.7.75
   ATP + H+ + Molybdopterin → Adenylated molybdopterin + Diphosphate  (cytosol)
   Genes: WP_091517666.1

20. Bis-molybdenum cofactor synthase (BMOCOS)
   Molybdenum cofactor + Adenylated molybdopterin → AMP + Bis-molybdenum cofactor + Cu2+  (cytosol)
   Genes: WP_091520275.1 or WP_091522626.1

21. Bis-molybdopterin guanine dinucleotide synthase (single GDP) (BMOGDS1)
   Bis-molybdenum cofactor + GTP + H+ → Bis-molybdopterin mono-guanine dinucleotide + Diphosphate  (cytosol)
   Genes: WP_091522741.1

22. Bis-molybdopterin guanine dinucleotide synthase (BMOGDS2)
   Bis-molybdopterin mono-guanine dinucleotide + GTP + H+ → Bis-molybdopterin guanine dinucleotide + Diphosphate  (cytosol)
   Genes: WP_091522741.1

23. Molybdenum cofactor synthase (MOCOS)
   2 H+ + Molybdate + Adenylated molybdopterin → AMP + Cu2+ + H2O + Molybdenum cofactor  (cytosol)
   Genes: WP_091520275.1 or WP_091522626.1

24. 3,4-Dihydroxy-2-butanone-4-phosphate synthase (DB4PS), EC 4.1.99.12
   D-Ribulose 5-phosphate → 3,4-dihydroxy-2-butanone 4-phosphate + Formate + H+  (cytosol)
   Genes: WP_091517701.1

25. Riboflavin synthase (RBFSa), EC 2.5.1.78
   4-(1-D-Ribitylamino)-5-aminouracil + 3,4-dihydroxy-2-butanone 4-phosphate → 6,7-Dimethyl-8-(1-D-ribityl)lumazine + 2 H2O + Phosphate  (cytosol)
   Genes: WP_091521797.1

26. Riboflavin synthase (RBFSb), EC 2.5.1.9
   2 6,7-Dimethyl-8-(1-D-ribityl)lumazine → 4-(1-D-Ribitylamino)-5-aminouracil + Riboflavin  (cytosol)
   Genes: WP_091521795.1 or WP_091521797.1

27. Riboflavin kinase (RBFK), EC 2.7.1.26
   ATP + Riboflavin → ADP + FMN + H+  (cytosol)
   Genes: WP_091517568.1 or WP_091522103.1

28. FMN adenylyltransferase (FMNAT), EC 2.7.7.2
   ATP + FMN + H+ → FAD + Diphosphate  (cytosol)
   Genes: WP_091517568.1

29. FMN reductase (FMNRx), EC 1.5.1.42
   FMN + H+ + NADH → Reduced FMN + NAD+  (cytosol)
   Genes: WP_091517386.1 or WP_091522123.1

30. FMN reductase (FMNRx2), EC 1.5.1.39
   FMN + H+ + NADPH → Reduced FMN + NADP+  (cytosol)
   Genes: WP_091517386.1

31. 1,4-dihydroxy-2-napthoyl-CoA synthase (DHNCOAS)
   H+ + O-Succinylbenzoyl-CoA → 1,4-dihydroxy-2-napthoyl-CoA + H2O  (cytosol)

32. 1,4-dihydroxy-2-napthoyl-CoA thioesterase (DHNCOAT)
   1,4-dihydroxy-2-napthoyl-CoA + H2O → CoA + 1,4-Dihydroxy-2-naphthoate + H+  (cytosol)
   Genes: WP_091523670.1

33. 1,4-dihydroxy-2-naphthoate octaprenyltransferase (DHNAOT)
   1,4-Dihydroxy-2-naphthoate + All-trans-Octaprenyl diphosphate → 2-Demethylmenaquinone 8 + CO2 + H+ + Diphosphate  (cytosol)

34. S-adenosylmethione:2-demethylmenaquinone methyltransferase (AMMQT8_2)
   2-Demethylmenaquinone 8 + S-Adenosyl-L-methionine → S-Adenosyl-L-homocysteine + H+ + Menaquinone 8  (cytosol)
   Genes: WP_091520698.1 or WP_091521007.1 or WP_091522170.1

35. 1-Deoxy-D-xylulose kinase (DXYLK), EC 2.7.1
   ATP + 1-deoxy-D-xylulose → ADP + 1-deoxy-D-xylulose 5-phosphate + H+  (cytosol)
   Genes: WP_091521172.1

36. 1-deoxy-D-xylulose reductoisomerase (DXPRIi), EC 1.1.1.267
   1-deoxy-D-xylulose 5-phosphate + H+ + NADPH → 2-C-methyl-D-erythritol 4-phosphate + NADP+  (cytosol)

37. 2-C-methyl-D-erythritol 4-phosphate cytidylyltransferase (MEPCT), EC 2.7.7.60
   2-C-methyl-D-erythritol 4-phosphate + CTP + H+ → 4-(cytidine 5'-diphospho)-2-C-methyl-D-erythritol + Diphosphate  (cytosol)
   Genes: WP_091522312.1

38. 4-(cytidine 5'-diphospho)-2-C-methyl-D-erythritol kinase (CDPMEK), EC 2.7.1.148
   4-(cytidine 5'-diphospho)-2-C-methyl-D-erythritol + ATP → 2-phospho-4-(cytidine 5'-diphospho)-2-C-methyl-D-erythritol + ADP + H+  (cytosol)
   Genes: WP_091517812.1

39. 2-C-methyl-D-erythritol 2,4-cyclodiphosphate synthase (MECDPS), EC 4.6.1.12
   2-phospho-4-(cytidine 5'-diphospho)-2-C-methyl-D-erythritol → 2-C-methyl-D-erythritol 2,4-cyclodiphosphate + CMP  (cytosol)
   Genes: WP_091522312.1

40. 2C-methyl-D-erythritol 2,4 cyclodiphosphate dehydratase (MECDPDH2)
   2-C-methyl-D-erythritol 2,4-cyclodiphosphate + NADH → 1-hydroxy-2-methyl-2-(E)-butenyl 4-diphosphate + H2O + NAD+  (cytosol)
   Genes: WP_091518845.1

41. 1-hydroxy-2-methyl-2-(E)-butenyl 4-diphosphate reductase (dmpp) (DMPPS), EC 1.17.1.2
   H+ + 1-hydroxy-2-methyl-2-(E)-butenyl 4-diphosphate + NADH → Dimethylallyl diphosphate + H2O + NAD+  (cytosol)
   Genes: WP_091517724.1 or WP_091522044.1

42. Dimethylallyltranstransferase (DMATT), EC 2.5.1.1
   Dimethylallyl diphosphate + Isopentenyl diphosphate → Geranyl diphosphate + Diphosphate  (cytosol)
   Genes: WP_091517675.1 or WP_091518997.1

43. Geranyltranstransferase (GRTT), EC 2.5.1.10
   Geranyl diphosphate + Isopentenyl diphosphate → Farnesyl diphosphate + Diphosphate  (cytosol)
   Genes: WP_091517675.1 or WP_091518997.1

44. Heme O synthase (HEMEOS), EC 2.5.1.-
   Farnesyl diphosphate + H2O + Protoheme → Heme O + Diphosphate  (cytosol)
   Genes: WP_091517716.1

45. Octaprenyl pyrophosphate synthase (OCTDPS), EC 2.5.1.90
   Farnesyl diphosphate + 5 Isopentenyl diphosphate → All-trans-Octaprenyl diphosphate + 5 Diphosphate  (cytosol)
   Genes: WP_091517675.1

46. Hydroxybenzoate octaprenyltransferase (HBZOPT), EC 2.5.1.39
   4-Hydroxybenzoate + All-trans-Octaprenyl diphosphate → 3-Octaprenyl-4-hydroxybenzoate + Diphosphate  (cytosol)
   Genes: WP_091517821.1

47. Octaprenyl-hydroxybenzoate decarboxylase (OPHBDC), EC 4.1.1.98
   3-Octaprenyl-4-hydroxybenzoate + H+ → 2-Octaprenylphenol + CO2  (cytosol)

48. 2-Octaprenylphenol hydroxylase (OPHHX)
   2-Octaprenylphenol + 0.5 O2 → 2-Octaprenyl-6-hydroxyphenol  (cytosol)
   Genes: WP_091520395.1

49. Undecaprenyl diphosphate synthase (UDCPDPS), EC 2.5.1, 2.5.1.31, 2.5.1.
   Farnesyl diphosphate + 8 Isopentenyl diphosphate → 8 Diphosphate + Undecaprenyl diphosphate  (cytosol)
   Genes: WP_091519521.1

50. 1-hydroxy-2-methyl-2-(E)-butenyl 4-diphosphate reductase (ipdp) (IPDPS), EC 1.17.1.2
   H+ + 1-hydroxy-2-methyl-2-(E)-butenyl 4-diphosphate + NADH → H2O + Isopentenyl diphosphate + NAD+  (cytosol)
   Genes: WP_091517724.1 or WP_091522044.1

51. Pyridoxine 5'-phosphate synthase (PDX5PS)
   1-deoxy-D-xylulose 5-phosphate + NAD+ + O-Phospho-4-hydroxy-L-threonine → CO2 + H+ + 2 H2O + NADH + Pyridoxine 5'-phosphate + Phosphate  (cytosol)

52. Pyridoxine 5'-phosphate oxidase (PDX5POi), EC 1.4.3.5
   O2 + Pyridoxine 5'-phosphate → Hydrogen peroxide + Pyridoxal 5'-phosphate  (cytosol)
   Genes: WP_091517690.1

53. Pyridoxine 5-phosphate phosphatase (PDXPP), EC 3.1.3.74
   H2O + Pyridoxine 5'-phosphate → Phosphate + Pyridoxine  (cytosol)
   Genes: WP_091519396.1 or WP_091522758.1

54. Pyridoxine kinase (PYDXNK), EC 2.7.1.35
   ATP + Pyridoxine → ADP + H+ + Pyridoxine 5'-phosphate  (cytosol)
   Genes: WP_091522758.1

55. Erythrose 4-phosphate dehydrogenase (E4PD), EC 1.2.1.72
   D-Erythrose 4-phosphate + H2O + NAD+ ⇌ 4-Phospho-D-erythronate + 2 H+ + NADH  (cytosol)
   Genes: WP_091518896.1

56. Erythronate 4-phosphate (4per) dehydrogenase (PERD), EC 1.1.1.290
   4-Phospho-D-erythronate + NAD+ ⇌ H+ + NADH + 2-Oxo-3-hydroxy-4-phosphobutanoate  (cytosol)
   Genes: WP_091524755.1

57. O-Phospho-4-hydroxy-L-threonine:2-oxoglutarate aminotransferase (OHPBAT), EC 2.6.1.52
   L-Glutamate + 2-Oxo-3-hydroxy-4-phosphobutanoate ⇌ 2-Oxoglutarate + O-Phospho-4-hydroxy-L-threonine  (cytosol)

58. 4-Hydroxy-L-threonine synthase (4HTHRS), EC 4.2.3.1
   H2O + O-Phospho-4-hydroxy-L-threonine → 4-Hydroxy-L-threonine + Phosphate  (cytosol)
   Genes: WP_091517737.1

59. 4-Hydroxy-L-threonine kinase (4HTHRK), EC 2.7.1
   4-Hydroxy-L-threonine + ATP → ADP + H+ + O-Phospho-4-hydroxy-L-threonine  (cytosol)

60. FAD reductase (FADRx), EC 1.5.1.45
   FAD + H+ + NADH → FADH2 + NAD+  (cytosol)
   Genes: WP_091520071.1

61. GDP diphosphokinase (GDPDPK), EC 2.7.6.5
   ATP + GDP → AMP + H+ + Guanosine 3',5'-bis(diphosphate)  (cytosol)
   Genes: WP_091521540.1

62. Guanosine-3',5'-bis(diphosphate) 3'-diphosphatase (PPGPPDP), EC 3.1.7.2
   H2O + Guanosine 3',5'-bis(diphosphate) → GDP + Diphosphate  (cytosol)
   Genes: WP_091521540.1

63. Gamma-glutamylcysteine synthetase (GLUCYS), EC 6.3.2.2
   ATP + L-Cysteine + L-Glutamate → ADP + Gamma-L-Glutamyl-L-cysteine + H+ + Phosphate  (cytosol)

64. Glutathione synthetase (GTHS), EC 6.3.2.3
   ATP + Gamma-L-Glutamyl-L-cysteine + Glycine → ADP + Reduced glutathione + H+ + Phosphate  (cytosol)
   Genes: WP_091522601.1

65. Formaldehyde glutathione ligase (spontaneous) (FALGTHLs), EC 4.4.1.22
   Formaldehyde + Reduced glutathione ⇌ Hydroxymethylglutathione  (cytosol)
   Genes: none (spontaneous)

66. Formaldehyde dehydrogenase (FALDH2), EC 1.1.1, 1.1.1.284
   Hydroxymethylglutathione + NAD+ ⇌ S-Formylglutathione + H+ + NADH  (cytosol)
   Genes: WP_091520154.1

67. S-Formylglutathione hydralase (SFGTHi), EC 3.1.2.12
   S-Formylglutathione + H2O → Formate + Reduced glutathione + H+  (cytosol)
   Genes: WP_091520165.1

68. Glutathione oxidoreductase (GTHOr), EC 1.8.1.7
   Oxidized glutathione + H+ + NADPH ⇌ 2 Reduced glutathione + NADP+  (cytosol)
   Genes: WP_091519988.1

69. GTP cyclohydrolase I (GTPCI), EC 3.5.4.16
   GTP + H2O → 2-Amino-4-hydroxy-6-(erythro-1,2,3-trihydroxypropyl)dihydropteridine triphosphate + Formate + H+  (cytosol)
   Genes: WP_091520198.1

70. Dihydroneopterin triphosphate pyrophosphatase (DNTPPA), EC 3.6.1.67
   2-Amino-4-hydroxy-6-(erythro-1,2,3-trihydroxypropyl)dihydropteridine triphosphate + H2O → Dihydroneopterin monophosphate + H+ + Diphosphate  (cytosol)
   Genes: WP_091518436.1 or WP_091518768.1 or WP_091521111.1 or WP_091524046.1 or WP_091524599.1

71. Dihydroneopterin monophosphate dephosphorylase (DNMPPA), EC 3.6.1.-
   Dihydroneopterin monophosphate + H2O → Dihydroneopterin + Phosphate  (cytosol)
   Genes: WP_091518436.1 or WP_091518768.1 or WP_091521573.1 or WP_091524599.1

72. Dihydroneopterin aldolase reversible (DHNPA2r), EC 4.1.2.25
   Dihydroneopterin ⇌ 6-hydroxymethyl dihydropterin + Glycolaldehyde  (cytosol)
   Genes: WP_091519639.1 or WP_091524476.1

73. 6-hydroxymethyl-dihydropterin pyrophosphokinase (HPPK2), EC 2.7.6.3
   6-hydroxymethyl dihydropterin + ATP → 6-hydroxymethyl-dihydropterin pyrophosphate + AMP + H+  (cytosol)
   Genes: WP_091519637.1

74. GTP cyclohydrolase II (25drapp) (GTPCII2), EC 3.5.4.25
   GTP + 3 H2O → 2,5-Diamino-6-(ribosylamino)-4-(3H)-pyrimidinone 5'-phosphate + Formate + 2 H+ + Diphosphate  (cytosol)
   Genes: WP_091517701.1

75. Diaminohydroxyphosphoribosylaminopryrimidine deaminase (25drapp) (DHPPDA2), EC 3.5.4.26
   2,5-Diamino-6-(ribosylamino)-4-(3H)-pyrimidinone 5'-phosphate + H+ + H2O → 5-Amino-6-(5'-phosphoribosylamino)uracil + Ammonium  (cytosol)
   Genes: WP_091521792.1

76. 5-amino-6-(5-phosphoribosylamino)uracil reductase (APRAUR), EC 1.1.1.193
   5-Amino-6-(5'-phosphoribosylamino)uracil + H+ + NADPH → 5-Amino-6-(5'-phosphoribitylamino)uracil + NADP+  (cytosol)
   Genes: WP_091521792.1

77. Pyrimidine phosphatase (PMDPHT), EC 3.1.3.-
   5-Amino-6-(5'-phosphoribitylamino)uracil + H2O → 4-(1-D-Ribitylamino)-5-aminouracil + Phosphate  (cytosol)

78. GTP diphosphokinase (GTPDPK), EC 2.7.6.5
   ATP + GTP → AMP + Guanosine 3'-diphosphate 5'-triphosphate + H+  (cytosol)
   Genes: WP_091521540.1

79. Guanosine-5'-triphosphate,3'-diphosphate diphosphatase (GTPDPDP), EC 3.6.1.40
   Guanosine 3'-diphosphate 5'-triphosphate + H2O → H+ + Phosphate + Guanosine 3',5'-bis(diphosphate)  (cytosol)
   Genes: WP_091521751.1

80. Isochorismate synthase (ICHORS), EC 5.4.4.2
   Chorismate ⇌ Isochorismate  (cytosol)

81. Isochorismatase (ICHORT), EC 3.3.2.1
   H2O + Isochorismate → 2,3-Dihydro-2,3-dihydroxybenzoate + Pyruvate  (cytosol)

82. 2,3-dihydro-2,3-dihydroxybenzoate dehydrogenase (DHBD), EC 1.3.1.28
   2,3-Dihydro-2,3-dihydroxybenzoate + NAD+ ⇌ 2,3-Dihydroxybenzoate + H+ + NADH  (cytosol)
   Genes: WP_091521612.1

83. 2,3-dihydroxybenzoate adenylate synthase (DHBSr), EC 2.7.7.58
   2,3-Dihydroxybenzoate + ATP → (2,3-Dihydroxybenzoyl)adenylate + Diphosphate  (cytosol)

84. Enterochelin synthase (ENTCS_1)
   3 (2,3-Dihydroxybenzoyl)adenylate + 3 L-seryl-AMP → 6 AMP + Enterochelin + 6 H+  (cytosol)
   Genes: WP_091523651.1

85. Lipoyl(octanoyl) transferase (LIPOCT)
   H+ + Octanoyl-ACP (n-C8:0ACP) → Acyl carrier protein + Octanoate (protein bound)  (cytosol)
   Genes: WP_091524318.1

86. Lipoate synthase (LIPOS)
   [4Fe-4S] iron-sulfur cluster + 2 S-Adenosyl-L-methionine + H+ + NAD+ + Octanoate (protein bound) → [2Fe-2S] iron-sulfur cluster + 2 5'-Deoxyadenosine + 2 Fe2+ + Lipoate (protein bound) + 2 L-Methionine + NADH  (cytosol)
   Genes: WP_091522319.1

87. Biotin synthase (BTS5)
   [2Fe-2S] iron-sulfur cluster + S-Adenosyl-L-methionine + Dethiobiotin → [2Fe-1S] desulfurated iron-sulfur cluster + Biotin + 5'-Deoxyadenosine + H+ + L-Methionine  (cytosol)

88. SUF [2Fe-2S] regeneration (S2FE2SR)
   [2Fe-1S] desulfurated iron-sulfur cluster + ATP + H2O + SufBCD scaffold complex + SufSE with bound sulfur → ADP + 5 H+ + Phosphate + SufBCD with bound [2Fe-2S] cluster + SufSE sulfur acceptor complex  (cytosol)
   Genes: WP_091519096.1 and WP_091519947.1 and WP_091519950.1 and WP_091519952.1 and WP_091519954.1

89. SUF [2Fe-2S] Synthesis II (S2FE2SS2)
   ATP + FADH2 + 2 Fe2+ + H2O + SufBCD with bound [2Fe-2S] cluster + 2 SufSE with bound sulfur → ADP + FAD + 7 H+ + Phosphate + SufBCD with two bound [2Fe-2S] clusters + 2 SufSE sulfur acceptor complex  (cytosol)

90. SUF [4Fe-4S] Reduction (S4FE4SR)
   FADH2 + 2 H+ + SufBCD with two bound [2Fe-2S] clusters → FAD + SufBCD with bound [4Fe-4S] cluster  (cytosol)
   Genes: WP_091519950.1 and WP_091519952.1 and WP_091519954.1

91. SUF [4Fe-4S] Transfer (S4FE4ST)
   4 H+ + SufBCD with bound [4Fe-4S] cluster → [4Fe-4S] iron-sulfur cluster + SufBCD scaffold complex  (cytosol)
   Genes: WP_091519942.1 and WP_091519950.1 and WP_091519952.1 and WP_091519954.1

92. SUF Cysteine desulfuration (SCYSDS)
   L-Cysteine + SufSE sulfur acceptor complex → L-Alanine + SufSE with bound sulfur  (cytosol)
   Genes: WP_091519096.1 and WP_091519947.1

93. SUF [2Fe-2S] Transfer (S2FE2ST)
   4 H+ + SufBCD with bound [2Fe-2S] cluster → [2Fe-2S] iron-sulfur cluster + SufBCD scaffold complex  (cytosol)
   Genes: WP_091519942.1 and WP_091519950.1 and WP_091519952.1 and WP_091519954.1

94. 5'-deoxyadenosine nuclosidase (5DOAN)
   5'-Deoxyadenosine + H2O → 5'-deoxyribose + Adenine  (cytosol)

95. Ferrochelatase (FCLT), EC 4.99.1.1
   Fe2+ + Protoporphyrin → 2 H+ + Protoheme  (cytosol)
   Genes: WP_091524880.1

96. NAD diphosphatase (NADDP), EC 3.6.1.9
   H2O + NAD+ → AMP + 2 H+ + NMN  (cytosol)
   Genes: WP_091521486.1 or WP_091523525.1

97. Nicotinamide-nucleotide adenylyltransferase (NMNAT), EC 2.7.7.18
   ATP + H+ + NMN → NAD+ + Diphosphate  (cytosol)
   Genes: WP_091518982.1

98. NAD kinase (NADK), EC 2.7.1.23
   ATP + NAD+ → ADP + H+ + NADP+  (cytosol)
   Genes: WP_091519937.1

99. NAD synthase (nh3) (NADS1), EC 6.3.1.5
   ATP + Deamino-NAD+ + Ammonium → AMP + H+ + NAD+ + Diphosphate  (cytosol)
   Genes: WP_091519979.1

100. Nicotinamidase (NNAM), EC 3.5.1.19
   H2O + Nicotinamide → Nicotinate + Ammonium  (cytosol)
   Genes: WP_091518770.1

101. Nicotinic acid mononucleotide pyrophosphorylase (NAMNPP), EC 6.3.4.21
   ATP + H2O + Nicotinate + 5-Phospho-alpha-D-ribose 1-diphosphate → ADP + Nicotinate D-ribonucleotide + Phosphate + Diphosphate  (cytosol)
   Genes: WP_091519752.1

102. Pantothenate kinase (PNTK), EC 2.7.1.33
   ATP + (R)-Pantothenate → D-4'-Phosphopantothenate + ADP + H+  (cytosol)
   Genes: WP_091521955.1

103. Phosphopantothenate-cysteine ligase (PPNCL2), EC 6.3.2.5
   D-4'-Phosphopantothenate + CTP + L-Cysteine → N-((R)-4-Phosphopantothenoyl)-L-cysteine + CMP + H+ + Diphosphate  (cytosol)
   Genes: WP_091520694.1

104. Phosphopantothenoylcysteine decarboxylase (PPCDC), EC 4.1.1.36
   N-((R)-4-Phosphopantothenoyl)-L-cysteine + H+ → CO2 + Pantetheine 4'-phosphate  (cytosol)
   Genes: WP_091520694.1

105. Pantetheine-phosphate adenylyltransferase (PTPATi), EC 2.7.7.3
   ATP + H+ + Pantetheine 4'-phosphate → Dephospho-CoA + Diphosphate  (cytosol)
   Genes: WP_091522425.1

106. Dephospho-CoA kinase (DPCOAK), EC 2.7.1.24
   ATP + Dephospho-CoA → ADP + CoA + H+  (cytosol)
   Genes: WP_091521915.1

107. (L-seryl)adenylate synthase (SERASr)
   ATP + H+ + L-Serine ⇌ Diphosphate + L-seryl-AMP  (cytosol)
   Genes: WP_091522026.1 or WP_091523649.1

108. Thiamine kinase (TMK), EC 2.7.1.89
   ATP + Thiamin → ADP + H+ + Thiamin monophosphate  (cytosol)

109. Thiamine-phosphate kinase (TMPK), EC 2.7.4.16
   ATP + Thiamin monophosphate → ADP + Thiamine diphosphate  (cytosol)

110. Coproporphyrinogen oxidase (O2 required) (CPPPGO), EC 1.3.3.3
   Coproporphyrinogen III + 2 H+ + O2 → 2 CO2 + 2 H2O + Protoporphyrinogen IX  (cytosol)
   Genes: WP_091520838.1

111. Protoporphyrinogen oxidase (aerobic) (PPPGO), EC 1.3.3.4
   1.5 O2 + Protoporphyrinogen IX → 3 H2O + Protoporphyrin  (cytosol)
   Genes: WP_091521889.1 or WP_091524074.1

112. Oxygen Independent coproporphyrinogen-III oxidase (CPPPGO2), EC 1.3.99.22
   2 S-Adenosyl-L-methionine + Coproporphyrinogen III → 2 CO2 + 2 5'-Deoxyadenosine + 2 L-Methionine + Protoporphyrinogen IX  (cytosol)
   Genes: WP_091518738.1 or WP_091522654.1

113. Glutamate-1-semialdehyde aminotransferase (G1SAT), EC 5.4.3.8
   L-Glutamate 1-semialdehyde ⇌ 5-Amino-4-oxopentanoate  (cytosol)
   Genes: WP_091517901.1 or WP_091517938.1

114. Porphobilinogen synthase (PPBNGS), EC 4.2.1.24
   2 5-Amino-4-oxopentanoate → H+ + 2 H2O + Porphobilinogen  (cytosol)
   Genes: WP_091521774.1

115. Hydroxymethylbilane synthase (HMBS), EC 4.3.1.8
   H2O + 4 Porphobilinogen → Hydroxymethylbilane + 4 Ammonium  (cytosol)

116. Uroporphyrinogen-III synthase (UPP3S), EC 4.2.1.75
   Hydroxymethylbilane → H2O + Uroporphyrinogen III  (cytosol)

117. Uroporphyrinogen decarboxylase (uroporphyrinogen III) (UPPDC1), EC 4.1.1.37
   4 H+ + Uroporphyrinogen III → 4 CO2 + Coproporphyrinogen III  (cytosol)
   Genes: WP_091521893.1

118. Glutamyl-tRNA reductase (GLUTRR), EC 1.2.1.70
   L-Glutamyl-tRNA(Glu) + H+ + NADPH → L-Glutamate 1-semialdehyde + NADP+ + TRNA (Glu)  (cytosol)

119. Glutamyl-tRNA synthetase (GLUTRS), EC 6.1.1.24
   ATP + L-Glutamate + TRNA (Glu) → AMP + L-Glutamyl-tRNA(Glu) + Diphosphate  (cytosol)
   Genes: WP_091519495.1 or WP_091519977.1

Genes: WP_091517737.1, WP_091521644.1, WP_091524873.1, WP_091521788.1, WP_091520698.1, WP_091521007.1, WP_091522170.1, WP_091521792.1, WP_091520275.1, WP_091522626.1, WP_091522741.1, WP_091517812.1, WP_091520838.1, WP_091518738.1, WP_091522654.1, WP_091517701.1, WP_091521612.1, WP_091517551.1, WP_091521707.1, WP_091521980.1, WP_091523670.1, WP_091519639.1, WP_091524476.1, WP_091519641.1, WP_091517675.1, WP_091518997.1, WP_091517724.1, WP_091522044.1, WP_091518436.1, WP_091518768.1, WP_091521573.1, WP_091524599.1, WP_091521111.1, WP_091524046.1, WP_091521915.1, WP_091521172.1, WP_091518896.1, WP_091523651.1, WP_091520071.1, WP_091520154.1, WP_091524880.1, WP_091517568.1, WP_091517386.1, WP_091522123.1, WP_091517901.1, WP_091517938.1, WP_091521540.1, WP_091519495.1, WP_091519977.1, WP_091519988.1, WP_091522601.1, WP_091520198.1, WP_091521751.1, WP_091517821.1, WP_091517716.1, WP_091519637.1, WP_091519396.1, WP_091519956.1, WP_091524318.1, WP_091522319.1, WP_091518845.1, WP_091522312.1, WP_091517666.1, WP_091521698.1, WP_091521700.1, WP_091521486.1, WP_091523525.1, WP_091519937.1, WP_091519979.1, WP_091519752.1, WP_091518982.1, WP_091518770.1, WP_091520395.1, WP_091517690.1, WP_091522758.1, WP_091524755.1, WP_091521955.1, WP_091521774.1, WP_091520694.1, WP_091521889.1, WP_091524074.1, WP_091522425.1, WP_091522103.1, WP_091521797.1, WP_091521795.1, WP_091519096.1, WP_091519947.1, WP_091519950.1, WP_091519952.1, WP_091519954.1, WP_091519942.1, WP_091522026.1, WP_091523649.1, WP_091520165.1, WP_091519521.1, WP_091521893.1